UDP-N-acetyl-alpha-D-glucosamine biosynthesis in Pseudoselenomonas ruminis

Class: Nucleotide-sugar biosynthesis. Proteins placed by automatic annotation (unreviewed entries).

Sub-pathway: UDP-N-acetyl-alpha-D-glucosamine from N-acetyl-alpha-D-glucosamine 1-phosphate
Step 1 of 1: UDP-N-acetylglucosamine diphosphorylase (EC 2.7.7.23); glucosamine-1-phosphate N-acetyltransferase (EC 2.3.1.157). Genes: glmU (FZ040_07675, A0A5D6W3Z8)
  N-acetyl-alpha-D-glucosamine 1-phosphate + UTP + H(+) = UDP-N-acetyl-alpha-D-glucosamine + diphosphate [RHEA:13509]
  alpha-D-glucosamine 1-phosphate + acetyl-CoA = N-acetyl-alpha-D-glucosamine 1-phosphate + CoA + H(+) [RHEA:13725]
